Pentose and glucuronate interconversion in Enterococcus termitis

Class: Carbohydrate metabolism. Proteins placed by automatic annotation (unreviewed entries).

Member: mannonate dehydratase (EC 4.2.1.8). Genes: uxuA (BCR25_09740, A0A1E5GAV2), uxuA (BCR25_10025, A0A1E5GAW7)
  D-mannonate = 2-dehydro-3-deoxy-D-gluconate + H2O [RHEA:20097]
Member: glucuronate isomerase (EC 5.3.1.12). Genes: uxaC (BCR25_09745, A0A1E5GBB1)
  aldehydo-D-galacturonate = keto-D-tagaturonate [RHEA:27702]
  D-glucuronate = D-fructuronate [RHEA:13049]
